Regulon: Peinf101Scf00185g04020 targets
Species: Petunia inflata
Database: PlantRegMap
Method: promoter scan with the factor's binding motif, no further support

Genes with the motif in their promoter (278):
Peinf101Ctg13215120g00002 Peinf101Ctg13320346g00003 Peinf101Ctg13475094g00001 Peinf101Ctg13668087g00002 Peinf101Ctg13808414g00003 Peinf101Scf00001g26034 Peinf101Scf00004g01024 Peinf101Scf00007g06010 Peinf101Scf00019g19009 Peinf101Scf00022g02023 Peinf101Scf00041g06008 Peinf101Scf00041g15002 Peinf101Scf00049g04001 Peinf101Scf00049g04017 Peinf101Scf00049g05046 Peinf101Scf00049g08007 Peinf101Scf00055g11020 Peinf101Scf00067g16004 Peinf101Scf00078g02026 Peinf101Scf00084g09029 Peinf101Scf00096g00003 Peinf101Scf00102t40001 Peinf101Scf00123g13002 Peinf101Scf00125g02030 Peinf101Scf00125g06022
Peinf101Scf00131g04008 Peinf101Scf00139g02023 Peinf101Scf00140g02002 Peinf101Scf00146g01031 Peinf101Scf00146g06034 Peinf101Scf00150g05016 Peinf101Scf00152g05010 Peinf101Scf00159g08023 Peinf101Scf00167g00015 Peinf101Scf00171g05025 Peinf101Scf00173g04014 Peinf101Scf00174g08003 Peinf101Scf00174g08028 Peinf101Scf00175g16024 Peinf101Scf00191g29017 Peinf101Scf00197g25018 Peinf101Scf00197t19001 Peinf101Scf00204g10013 Peinf101Scf00214g11021 Peinf101Scf00221g15005 Peinf101Scf00221g16004 Peinf101Scf00222g05018 Peinf101Scf00231g01029 Peinf101Scf00231g22020 Peinf101Scf00235g10017
Peinf101Scf00236g12021 Peinf101Scf00236g24011 Peinf101Scf00252g09015 Peinf101Scf00255g11014 Peinf101Scf00256g02002 Peinf101Scf00260g07011 Peinf101Scf00260g12013 Peinf101Scf00261g14007 Peinf101Scf00267g21024 Peinf101Scf00287t10001 Peinf101Scf00288g13001 Peinf101Scf00297g02002 Peinf101Scf00305g05013 Peinf101Scf00321g03006 Peinf101Scf00321g04012 Peinf101Scf00321g04013 Peinf101Scf00330g02018 Peinf101Scf00332g00024 Peinf101Scf00343g06011 Peinf101Scf00356g00008 Peinf101Scf00359g06033 Peinf101Scf00363g04016 Peinf101Scf00364g11013 Peinf101Scf00373g09015 Peinf101Scf00397g04004
Peinf101Scf00413g07002 Peinf101Scf00418g09016 Peinf101Scf00423g07008 Peinf101Scf00423g12008 Peinf101Scf00423g14011 Peinf101Scf00429g00001 Peinf101Scf00435g10009 Peinf101Scf00457g18014 Peinf101Scf00458g03035 Peinf101Scf00459g05027 Peinf101Scf00468g00005 Peinf101Scf00471g05011 Peinf101Scf00471g12016 Peinf101Scf00482g01036 Peinf101Scf00487g11005 Peinf101Scf00497g06020 Peinf101Scf00500g10026 Peinf101Scf00506g06028 Peinf101Scf00506g15016 Peinf101Scf00514g07001 Peinf101Scf00514g15012 Peinf101Scf00526g01020 Peinf101Scf00543g02008 Peinf101Scf00557g01020 Peinf101Scf00562g00012
Peinf101Scf00564g02016 Peinf101Scf00564g10013 Peinf101Scf00564g11006 Peinf101Scf00565g11018 Peinf101Scf00567g00020 Peinf101Scf00567g04040 Peinf101Scf00580g02024 Peinf101Scf00590g12018 Peinf101Scf00614g08017 Peinf101Scf00614g11008 Peinf101Scf00632t01001 Peinf101Scf00645g10018 Peinf101Scf00652g13017 Peinf101Scf00679g01008 Peinf101Scf00679g04001 Peinf101Scf00680g05010 Peinf101Scf00685g02002 Peinf101Scf00690g00014 Peinf101Scf00692g11016 Peinf101Scf00692g20010 Peinf101Scf00705g01009 Peinf101Scf00713g05018 Peinf101Scf00713g12001 Peinf101Scf00721g04020 Peinf101Scf00728g03011
Peinf101Scf00745g00015 Peinf101Scf00750g04004 Peinf101Scf00774t02002 Peinf101Scf00778g19012 Peinf101Scf00791g03018 Peinf101Scf00791g09017 Peinf101Scf00797g15007 Peinf101Scf00805g05016 Peinf101Scf00815g15004 Peinf101Scf00815g19001 Peinf101Scf00824g02022 Peinf101Scf00871g03009 Peinf101Scf00876g03008 Peinf101Scf00887g02002 Peinf101Scf00889g03032 Peinf101Scf00889g06035 Peinf101Scf00889g12038 Peinf101Scf00898g05046 Peinf101Scf00899g00020 Peinf101Scf00900g03006 Peinf101Scf00911g10005 Peinf101Scf00911g10006 Peinf101Scf00920g01024 Peinf101Scf00923g02017 Peinf101Scf00923t00002
Peinf101Scf00930g09016 Peinf101Scf00931g05032 Peinf101Scf00935g05002 Peinf101Scf00962g08001 Peinf101Scf00962g16034 Peinf101Scf00962g24036 Peinf101Scf00968g03016 Peinf101Scf00973g02017 Peinf101Scf00974g21013 Peinf101Scf00978g02013 Peinf101Scf00990g02036 Peinf101Scf01007g02016 Peinf101Scf01034g00019 Peinf101Scf01035g02031 Peinf101Scf01043g07003 Peinf101Scf01046g09007 Peinf101Scf01061g05016 Peinf101Scf01063g05016 Peinf101Scf01075g03007 Peinf101Scf01075g04010 Peinf101Scf01077g04006 Peinf101Scf01077g17027 Peinf101Scf01077g18014 Peinf101Scf01078g00001 Peinf101Scf01081g00015
Peinf101Scf01097g01008 Peinf101Scf01115t01001 Peinf101Scf01119g00012 Peinf101Scf01131g00002 Peinf101Scf01131t00001 Peinf101Scf01142g01006 Peinf101Scf01142g03027 Peinf101Scf01175g03039 Peinf101Scf01182g00009 Peinf101Scf01203g13018 Peinf101Scf01247g00004 Peinf101Scf01262g09029 Peinf101Scf01309g00017 Peinf101Scf01318g02007 Peinf101Scf01331g02025 Peinf101Scf01355g01002 Peinf101Scf01365g03011 Peinf101Scf01393g04010 Peinf101Scf01452g05009 Peinf101Scf01468g01029 Peinf101Scf01468g05032 Peinf101Scf01470g05005 Peinf101Scf01475t06001 Peinf101Scf01480g11021 Peinf101Scf01482g05051
Peinf101Scf01482g11036 Peinf101Scf01482g11046 Peinf101Scf01482g13024 Peinf101Scf01520g00016 Peinf101Scf01533g03066 Peinf101Scf01533g04042 Peinf101Scf01537g01005 Peinf101Scf01556g01038 Peinf101Scf01593g03018 Peinf101Scf01633g10030 Peinf101Scf01633g11052 Peinf101Scf01648g05015 Peinf101Scf01662g03013 Peinf101Scf01733g01019 Peinf101Scf01734g05030 Peinf101Scf01740g13006 Peinf101Scf01775g04034 Peinf101Scf01844g05018 Peinf101Scf01853g07011 Peinf101Scf01889g01055 Peinf101Scf01889g02037 Peinf101Scf01889g06031 Peinf101Scf01889g17035 Peinf101Scf01945g03020 Peinf101Scf01961g00032
Peinf101Scf01969g00029 Peinf101Scf01969g06030 Peinf101Scf02026t02001 Peinf101Scf02030g05004 Peinf101Scf02141g00031 Peinf101Scf02160g03030 Peinf101Scf02191g01052 Peinf101Scf02206g05019 Peinf101Scf02318g10041 Peinf101Scf02318g11073 Peinf101Scf02332g01006 Peinf101Scf02481g00009 Peinf101Scf02571g04007 Peinf101Scf02665g01036 Peinf101Scf02751g00011 Peinf101Scf02872g01030 Peinf101Scf02877g00029 Peinf101Scf02974g00013 Peinf101Scf03104g00005 Peinf101Scf03137g00003 Peinf101Scf03147g00007 Peinf101Scf03210g00011 Peinf101Scf03275g01032 Peinf101Scf03336g00010 Peinf101Scf03352g00015
Peinf101Scf03425g00013 Peinf101Scf03443g01025 Peinf101Scf03456g00016 Peinf101Scf03526g01036 Peinf101Scf03683t00001 Peinf101Scf03740t00002 Peinf101Scf03747g00015 Peinf101Scf03816g00036 Peinf101Scf03921g00002 Peinf101Scf04036g00006 Peinf101Scf04151g00006 Peinf101Scf04293g00005 Peinf101Scf04304g00017 Peinf101Scf04425g00009 Peinf101Scf04466g01007 Peinf101Scf04495g00040 Peinf101Scf04585g00017 Peinf101Scf05095g00023 Peinf101Scf05095g01041 Peinf101Scf05161g00010 Peinf101Scf05168g00068 Peinf101Scf05205g00013 Peinf101Scf06250g00011 Peinf101Scf06604g00023 Peinf101Scf06916g00023
Peinf101Scf06958g00005 Peinf101Scf07448g00023 Peinf101Scf14328g00003
